Organism: Oryza alta
Source: MapMan bin assignment (PLAZA 5.0)

Genes assigned to this bin (4):
GWHGAZTO034300, GWHGAZTO023517, GWHGAZTO083215, GWHGAZTO001943

MapMan bin: Protein translocation > nucleus > nucleocytoplasmic transport > Ran-activation accessory protein (RanBP1)
Identifier: 23.5.1.5
Parent bin: Protein translocation > nucleus > nucleocytoplasmic transport
